Organism: Mucor circinelloides 1006PhL. Proteins placed by automatic annotation (unreviewed entries).

Sub-pathway: UMP from uridine
Step 1 of 1: uridine/cytidine kinase (EC 2.7.1.48). Genes: HMPREF1544_04927 (S2JEE5)
  cytidine + ATP = CMP + ADP + H(+) [RHEA:24674]
  uridine + ATP = UMP + ADP + H(+) [RHEA:16825]

Not placed at a step:
Other members. Genes: HMPREF1544_05826 (S2K5F6)

Pathway: UMP biosynthesis via salvage pathway (pyrimidine metabolism) in Mucor circinelloides 1006PhL.
